(R)-pantothenate biosynthesis in Pseudohongiella acticola

Class: Cofactor biosynthesis. Proteins placed by automatic annotation (unreviewed entries).

Sub-pathway: (R)-pantoate from 3-methyl-2-oxobutanoate
Step 1 of 2: 3-methyl-2-oxobutanoate hydroxymethyltransferase (EC 2.1.2.11). Genes: panB (PHACT_15255, A0A1E8CFR9)
  (6R)-5,10-methylene-5,6,7,8-tetrahydrofolate + 3-methyl-2-oxobutanoate + H2O = 2-dehydropantoate + (6S)-5,6,7,8-tetrahydrofolate [RHEA:11824]
Step 2 of 2: 2-dehydropantoate 2-reductase (EC 1.1.1.169). Genes: PHACT_14790 (A0A1E8CFZ1)
  (R)-pantoate + NADP(+) = 2-dehydropantoate + NADPH + H(+) [RHEA:16233]

Sub-pathway: (R)-pantothenate from (R)-pantoate and beta-alanine
Step 1 of 1: pantoate--beta-alanine ligase (AMP-forming) (EC 6.3.2.1). Genes: panC (PHACT_15260, A0A1E8CG65)
  (R)-pantoate + beta-alanine + ATP = (R)-pantothenate + AMP + diphosphate + H(+) [RHEA:10912]
